Fe-Mo cofactor biosynthesis in Sodalis ligni

Class: Cofactor biosynthesis. Proteins placed by automatic annotation (unreviewed entries).

Other members. Genes: EZJ58_0799 (A0A4R1N837), EZJ58_0833 (A0A4R1N898), EZJ58_0834 (A0A4R1NFC5)
